One subsystem of EMBL GEMs Proteiniphilum saccharofermentans, a genome-scale metabolic model of Proteiniphilum saccharofermentans: 13 reactions and 13 genes.
The model file names no subsystems; reactions are grouped by the subsystem or pathway that their identifiers have in BiGG, VMH, KEGG or MetaCyc, so a group may be only a fragment of its pathway.

- 2-Dehydro-3-deoxy-D-gluconate 6-phosphate -> Glyceraldehyde 3-phosphate + Pyruvate in the cytosol. 2-dehydro-3-deoxy-phosphogluconate aldolase (EC 4.1.2.55), encoded by WP_076931894.1.
- Glyceraldehyde 3-phosphate + Sedoheptulose 7-phosphate <-> D-Erythrose 4-phosphate + D-Fructose 6-phosphate in the cytosol. Transaldolase (EC 2.2.1.2), encoded by WP_076930883.1.
- Sedoheptulose 1,7-bisphosphate <-> Dihydroxyacetone phosphate + D-Erythrose 4-phosphate in the cytosol. Sedoheptulose 1,7-bisphosphate D-glyceraldehyde-3-phosphate-lyase (EC 4.1.2.13), encoded by WP_076931596.1.
- D-Erythrose 4-phosphate + D-Xylulose 5-phosphate <-> D-Fructose 6-phosphate + Glyceraldehyde 3-phosphate in the cytosol. Transketolase (EC 2.2.1.1), encoded by WP_076929635.1.
- Alpha-D-Ribose 5-phosphate + D-Xylulose 5-phosphate <-> Glyceraldehyde 3-phosphate + Sedoheptulose 7-phosphate in the cytosol. Transketolase (EC 2.2.1.1), encoded by WP_076929635.1.
- ATP + Sedoheptulose 7-phosphate -> ADP + H+ + Sedoheptulose 1,7-bisphosphate in the cytosol. Phosphofructokinase (s7p) (EC 2.7.1.11), encoded by WP_076928447.1 or WP_076930858.1.
- D-Glucose 6-phosphate + Nicotinamide adenine dinucleotide phosphate <-> 6-phospho-D-glucono-1,5-lactone + H+ + Nicotinamide adenine dinucleotide phosphate - reduced in the cytosol. Glucose 6-phosphate dehydrogenase (EC 1.1.1.49), encoded by WP_076931374.1.
- 6-phospho-D-glucono-1,5-lactone + H2O -> 6-Phospho-D-gluconate + H+ in the cytosol. 6-phosphogluconolactonase (EC 3.1.1.31), encoded by WP_076930787.1 or WP_076931375.1.
- 6-Phospho-D-gluconate + Nicotinamide adenine dinucleotide phosphate -> CO2 + Nicotinamide adenine dinucleotide phosphate - reduced + D-Ribulose 5-phosphate in the cytosol. Phosphogluconate dehydrogenase (EC 1.1.1.44), encoded by WP_076932341.1.
- D-Ribulose 5-phosphate <-> D-Xylulose 5-phosphate in the cytosol. Ribulose 5-phosphate 3-epimerase (EC 5.1.3.1), encoded by WP_076928532.1.
- Alpha-D-Ribose 5-phosphate <-> D-Ribulose 5-phosphate in the cytosol. Ribose-5-phosphate isomerase (EC 5.3.1.6), encoded by WP_076929638.1.
- D-Glucose 6-phosphate <-> Beta D glucose 6 phosphate in the cytosol. Glucose 6 phosphate isomerase (EC 5.3.1.9), encoded by WP_076931584.1.
- Nicotinamide adenine dinucleotide phosphate + Beta D glucose 6 phosphate -> 6-phospho-D-glucono-1,5-lactone + H+ + Nicotinamide adenine dinucleotide phosphate - reduced in the cytosol. Beta-D-Glucose-6-phosphate NADP+ 1-oxoreductase (EC 1.1.1.49), encoded by WP_076931374.1.

Subsystem: Pentose phosphate pathway